Organism: Chelonobacter oris. Proteins placed by automatic annotation (unreviewed entries).

Member: mannonate dehydratase (EC 4.2.1.8). Genes: uxuA (OA57_11060, A0A0A3AR28), uxuA (OA57_03195, A0A0A3AW02)
  D-mannonate = 2-dehydro-3-deoxy-D-gluconate + H2O [RHEA:20097]
Member: glucuronate isomerase (EC 5.3.1.12). Genes: uxaC (OA57_11095, A0A0A3AP38)
  aldehydo-D-galacturonate = keto-D-tagaturonate [RHEA:27702]
  D-glucuronate = D-fructuronate [RHEA:13049]

Pathway: pentose and glucuronate interconversion (carbohydrate metabolism) in Chelonobacter oris.
